MapMan bin: Lipid metabolism > lipid degradation > phospholipase activities > phospholipase A1 activities > phospholipase A1 (PC-PLA1)
Species: Zea mays
Database: MapMan bin assignment (PLAZA 5.0)
Identifier: 5.7.2.1.1
Parent bin: Lipid metabolism > lipid degradation > phospholipase activities > phospholipase A1 activities

Genes assigned to this bin (21):
- LOC103653099 (phospholipase A1-Ibeta2, chloroplastic)
- LOC100382214 (Galactolipase DONGLE chloroplastic)
- LOC103651424 (phospholipase A1-II 2)
- LOC100284875 (triacylglycerol lipase)
- LOC100273423 (uncharacterized LOC100273423)
- LOC103636398 (phospholipase A1 EG1, chloroplastic/mitochondrial)
- LOC103635734 (phospholipase A1-Igamma1, chloroplastic)
- LOC103651423 (phospholipase A1-II 1)
- LOC100281723 (triacylglycerol lipase like protein)
- LOC100382019 (Phospholipase A1-IIgamma)
- LOC103635130 (phospholipase A1-II 7)
- LOC107303346 (Phospholipase A1-Igamma1 chloroplastic)
- LOC103629515 (phospholipase A1-Igamma1, chloroplastic)
- LOC100286304 (triacylglycerol lipase)
- LOC100191842 (Triacylglycerol lipase like protein)
- Zm00001eb408870
- Zm00001eb266660
- Zm00001eb196570
- LOC100279482 (Phospholipase A1-Ibeta2 chloroplastic)
- LOC100193806 (uncharacterized LOC100193806)
- LOC103651272 (phospholipase A1-II 5)
